Pathway: Dopaminergic synapse - Cricetulus griseus (Chinese hamster)
KEGG pathway cge04728
Organism: Cricetulus griseus (Chinese hamster) (Eukaryotes > Animals > Mammals > Rodents)
Derived from the reference map by orthology, which does not show that the pathway is active here.
Class: Organismal Systems > Nervous system

Dopamine (DA) is an important and prototypical slow neurotransmitter in the mammalian brain, where it controls a variety of functions including locomotor activity, motivation and reward, learning and memory, and endocrine regulation. Once released from presynaptic axonal terminals, DA interacts with at least five receptor subtypes in the central nervous system (CNS), which have been divided into two groups: the D1-like receptors (D1Rs), comprising D1 and D5 receptors, both positively coupled to adenylyl cyclase and cAMP production, and the D2-like receptors (D2Rs), comprising D2, D3, and D4 receptors, whose activation results in inhibition of adenylyl cyclase and suppression of cAMP production. In addition, D1Rs and D2Rs modulate intracellular Ca2+ levels and a number of Ca2+ -dependent intracellular signaling processes. Through diverse cAMP- and Ca2+-dependent and - independent mechanisms, DA influences neuronal activity, synaptic plasticity, and behavior. Presynaptically localized D2Rs regulate synthesis and release of DA as the main autoreceptor of the dopaminergic system.

## Interactions and regulation (reference wiring, genes placed by orthology)
- Key: -> activation, -| inhibition, => induced expression, =| repressed expression, --- binding, -+- dissociation, ..> indirect effect, -/- lost interaction, ... state change.
- Dopamine -> Drd2; Drd1; Drd5; Drd3/Drd4
- Drd5 -> Gnaq; Gnas/Gnal/103158534 [GNAS]
- Gnas/Gnal/103158534 [GNAS] -> Adcy5
- Adcy5 -> 3',5'-Cyclic AMP
- 3',5'-Cyclic AMP -> Prkacb/Prkaca
- Prkacb/Prkaca -> Creb1 group (Creb1, Atf2, Atf4, Creb3l1, Creb3l4, Creb3l2, Creb3, Creb3l3, Creb5, Atf6b); Ppp1r1b; Cacna1c/Cacna1d; Grin2a/Grin2b; Gria1 group (Gria1, Gria2, Gria4, 100770349 [GRIA3]) (phosphorylation)
- Prkacb/Prkaca -> Mapk14 group (Mapk14, Mapk12, Mapk11, Mapk13, Mapk9, Mapk8, 100754361 [JNK]) (indirect effect)
- Prkacb/Prkaca -| Scn1a (phosphorylation)
- Mapk14 group -> Fos
- Ppp1r1b -| Ppp1ca/Ppp1cb/Ppp1cc
- Ppp1ca/Ppp1cb/Ppp1cc -| Cacna1c/Cacna1d; Grin2a/Grin2b; Gria1 group (dephosphorylation)
- Gnaq -> Plcb1 group (Plcb1, Plcb3, Plcb2, Plcb4)
- Plcb1 group -> D-myo-Inositol 1,4,5-trisphosphate; Diacylglycerol
- D-myo-Inositol 1,4,5-trisphosphate -> Itpr1/Itpr2/100751775 [ITPR3]
- Diacylglycerol -> Prkca/Prkcb/Prkcg
- Prkca/Prkcb/Prkcg -> Fos
- Drd1 -> Gnaq; Gnas/Gnal/103158534 [GNAS]
- Drd1 --- Caly
- Drd2 -> 100774258 [SLC6A3]
- Drd2 -> Gnai2 group (Gnai2, Gnai1, Gnai3, Gnao1, Gnb1, Gnb2, Gnb3, Gnb4, Gnb5, Gng2, Gng3, Gng4, Gng5, Gng7, Gng10, Gng11, Gng12, Gng14, Gng13, Gngt1, Gngt2, 100755128 [GNG2], 100769650 [GNG2], 118238929 [GNG2], 100752390 [GNG5], 103162614 [GNG5], 103163959 [GNG5], 113832276 [GNG5], 113837383 [GNG8]); the complex of Arrb1/100750830 [ARRB] + Ppp2cb group (Ppp2cb, Ppp2ca, Ppp2r1b, Ppp2r1a, Ppp2r2c, Ppp2r2a, Ppp2r2b, Ppp2r3c, Ppp2r3a, Ppp2r5c, Ppp2r5b, Ppp2r5e, Ppp2r5a, Ppp2r5d, 103164195 [PPP2C], 100774343 [PPP2R2], 100759774 [PPP2R3], 113837435 [PPP2R3], 100753076 [PPP2R5])
- Gnai2 group -> Kcnj3 group (Kcnj3, Kcnj6, Kcnj9, Kcnj5); Plcb1 group
- Gnai2 group -| Cacna1a/Cacna1b; Scn1a; Adcy5
- Drd3/Drd4 -> Gnai2 group
- Calcium cation -> Calml4 group (Calml4, Calm3, Calm2, Calml3, Calml5, Calm1, 100751814 [CALM]); Prkca/Prkcb/Prkcg; Creb1 group
- Calml4 group -> Ppp3cc/Ppp3cb/100752571 [PPP3C]; Camk2g group (Camk2g, Camk2a, Camk2b, 100752268 [CAMK2])
- Ppp3cc/Ppp3cb/100752571 [PPP3C] -| Ppp1r1b; Cacna1c/Cacna1d (dephosphorylation)
- Ppp2cb group -| Akt3/Akt2/Akt1 (dephosphorylation)
- Akt3/Akt2/Akt1 -| Gsk3a/Gsk3b (phosphorylation)
- Gsk3a/Gsk3b -| Grin2a/Grin2b; the complex of Kif5a/Kif5c/Kif5b + Gria1 group (indirect effect)
- Gsk3a/Gsk3b -> the complex of Clock + Bmal1 (indirect effect)

## Genes
- Maob (100759648): amine oxidase [flavin-containing] B [K00274; EC 1.4.3.4]
- 100760815: amine oxidase [flavin-containing] A [K00274; EC 1.4.3.4]
- 100751123: transmembrane O-methyltransferase homolog [K00545; EC 2.1.1.6]
- Comt (100770626): catechol O-methyltransferase [K00545; EC 2.1.1.6]
- Ddc (100761742): aromatic-L-amino-acid decarboxylase [K01593; EC 4.1.1.28, 4.1.1.105]
- 100751814: calmodulin-like isoform X2 [K02183]
- Calml4 (100757500): LOW QUALITY PROTEIN: calmodulin-like protein 4 [K02183]
- Calm3 (100762749): calmodulin-3 isoform X2 [K02183]
- Calm2 (100765281): calmodulin-2 isoform X2 [K02183]
- Calml3 (100766751): calmodulin-like protein 3 [K02183]
- Calml5 (100767046): calmodulin-like protein 5 isoform X1 [K02183]
- Calm1 (100771772): calmodulin-1 isoform X2 [K02183]
- Clock (100770092): circadian locomoter output cycles protein kaput isoform X1 [K02223; EC 2.3.1.48]
- Bmal1 (100755141): aryl hydrocarbon receptor nuclear translocator-like protein 1 isoform X9 [K02296]
- Prkca (100766006): protein kinase C alpha type isoform X2 [K02677; EC 2.7.11.13]
- Gsk3b (100760865): glycogen synthase kinase-3 beta isoform X7 [K03083; EC 2.7.11.26]
- Ppp2r1b (100771272): serine/threonine-protein phosphatase 2A 65 kDa regulatory subunit A beta isoform isoform X2 [K03456]
- Ppp2r1a (100773447): serine/threonine-protein phosphatase 2A 65 kDa regulatory subunit A alpha isoform isoform X2 [K03456]
- Drd1 (100760963): D(1A) dopamine receptor [K04144]
- Drd2 (100751925): D(2) dopamine receptor isoform X1 [K04145]
- Drd3 (100769070): D(3) dopamine receptor isoform X1 [K04146]
- Drd4 (100751093): D(4) dopamine receptor [K04147]
- Cacna1a (100758171): voltage-dependent P/Q-type calcium channel subunit alpha-1A isoform X2 [K04344]
- Prkacb (100767097): cAMP-dependent protein kinase catalytic subunit beta isoform X2 [K04345; EC 2.7.11.11]
- Prkaca (100768997): cAMP-dependent protein kinase catalytic subunit alpha isoform X2 [K04345; EC 2.7.11.11]
- Gng12 (100757536): guanine nucleotide-binding protein G(I)/G(S)/G(O) subunit gamma-12 [K04347]
- Gng14 (107978884): putative guanine nucleotide-binding protein G(I)/G(S)/G(O) subunit gamma-14 [K04347]
- Ppp3cc (100751412): serine/threonine-protein phosphatase 2B catalytic subunit gamma isoform isoform X6 [K04348; EC 3.1.3.16]
- 100752571: serine/threonine-protein phosphatase 2B catalytic subunit alpha isoform isoform X2 [K04348; EC 3.1.3.16]
- Ppp3cb (100764987): serine/threonine-protein phosphatase 2B catalytic subunit beta isoform isoform X1 [K04348; EC 3.1.3.16]
- Ppp2r2c (100750924): protein phosphatase 2, regulatory subunit B, gamma isoform X2 [K04354]
- Ppp2r2a (100758873): serine/threonine-protein phosphatase 2A 55 kDa regulatory subunit B alpha isoform isoform X2 [K04354]
- Ppp2r2b (100763205): serine/threonine-protein phosphatase 2A 55 kDa regulatory subunit B beta isoform isoform X3 [K04354]
- 100774343: serine/threonine-protein phosphatase 2A 55 kDa regulatory subunit B delta isoform isoform X5 [K04354]
- Atf4 (100689386): cyclic AMP-dependent transcription factor ATF-4 [K04374]
- Fos (100689418): proto-oncogene c-Fos [K04379]
- Ppp2cb (100757400): serine/threonine-protein phosphatase 2A catalytic subunit beta isoform isoform X2 [K04382; EC 3.1.3.16]
- 103164195: serine/threonine-protein phosphatase 2A catalytic subunit alpha isoform isoform X2 [K04382; EC 3.1.3.16]
- Ppp2ca (118237628): serine/threonine-protein phosphatase 2A catalytic subunit alpha isoform isoform X2 [K04382; EC 3.1.3.16]
- 100750830: beta-arrestin-2 isoform X2 [K04439]
- Arrb1 (100754574): beta-arrestin-1 isoform X1 [K04439]
- 100754361: mitogen-activated protein kinase 10 isoform X5 [K04440; EC 2.7.11.24]
- Mapk9 (100764964): mitogen-activated protein kinase 9 isoform X1 [K04440; EC 2.7.11.24]
- Mapk8 (100771734): mitogen-activated protein kinase 8 isoform X1 [K04440; EC 2.7.11.24]
- Mapk14 (100689104): mitogen-activated protein kinase 14 isoform X3 [K04441; EC 2.7.11.24]
- Mapk12 (100754042): mitogen-activated protein kinase 12 isoform X1 [K04441; EC 2.7.11.24]
- Mapk11 (100759172): mitogen-activated protein kinase 11 isoform X2 [K04441; EC 2.7.11.24]
- Mapk13 (100763519): mitogen-activated protein kinase 13 isoform X2 [K04441; EC 2.7.11.24]
- Atf2 (100754663): cyclic AMP-dependent transcription factor ATF-2 isoform X1 [K04450]
- Akt3 (100752454): RAC-gamma serine/threonine-protein kinase [K04456; EC 2.7.11.1]
- Akt2 (100768351): RAC-beta serine/threonine-protein kinase isoform X2 [K04456; EC 2.7.11.1]
- Akt1 (100769460): RAC-alpha serine/threonine-protein kinase isoform X2 [K04456; EC 2.7.11.1]
- 100752268: calcium/calmodulin-dependent protein kinase type II subunit delta isoform X4 [K04515; EC 2.7.11.17]
- Camk2g (100763272): calcium/calmodulin-dependent protein kinase type II subunit gamma isoform X2 [K04515; EC 2.7.11.17]
- Camk2a (100765253): calcium/calmodulin-dependent protein kinase type II subunit alpha isoform X3 [K04515; EC 2.7.11.17]
- Camk2b (100769205): calcium/calmodulin-dependent protein kinase type II subunit beta isoform X2 [K04515; EC 2.7.11.17]
- Gnao1 (100689069): guanine nucleotide-binding protein G(o) subunit alpha [K04534]
- Gnb1 (100689442): guanine nucleotide-binding protein G(I)/G(S)/G(T) subunit beta-1 [K04536]
- Gnb2 (100756281): guanine nucleotide-binding protein G(I)/G(S)/G(T) subunit beta-2 isoform X2 [K04537]
- Gnb4 (100757050): guanine nucleotide-binding protein subunit beta-4 [K04538]
- Gnb5 (100764899): guanine nucleotide-binding protein subunit beta-5 [K04539]
- Gng3 (100755432): guanine nucleotide-binding protein G(I)/G(S)/G(O) subunit gamma-3 [K04540]
- Gng4 (100767992): guanine nucleotide-binding protein G(I)/G(S)/G(O) subunit gamma-4 [K04541]
- 100752390: guanine nucleotide-binding protein G(I)/G(S)/G(O) subunit gamma-5-like [K04542]
- Gng5 (100757206): guanine nucleotide-binding protein G(I)/G(S)/G(O) subunit gamma-5 [K04542]
- 103162614: guanine nucleotide-binding protein G(I)/G(S)/G(O) subunit gamma-5 [K04542]
- 103163959: guanine nucleotide-binding protein G(I)/G(S)/G(O) subunit gamma-5-like [K04542]
- 113832276: guanine nucleotide-binding protein G(I)/G(S)/G(O) subunit gamma-5-like [K04542]
- Gng7 (100765832): guanine nucleotide-binding protein G(I)/G(S)/G(O) subunit gamma-7 [K04543]
- 113837383: guanine nucleotide-binding protein G(I)/G(S)/G(O) subunit gamma-8 [K04544]
- Gng10 (100755995): guanine nucleotide-binding protein G(I)/G(S)/G(O) subunit gamma-10 isoform X2 [K04545]
- Gng11 (100761038): guanine nucleotide-binding protein G(I)/G(S)/G(O) subunit gamma-11 [K04546]
- Gng13 (100774382): guanine nucleotide-binding protein G(I)/G(S)/G(O) subunit gamma-13 [K04547]
- Gngt1 (100760746): guanine nucleotide-binding protein G(T) subunit gamma-T1 [K04548]
- Gngt2 (100754408): guanine nucleotide-binding protein G(I)/G(S)/G(O) subunit gamma-T2 [K04549]
- Gnai2 (100689068): guanine nucleotide-binding protein G(i) subunit alpha-2 [K04630]
- Gnai1 (100689070): guanine nucleotide-binding protein G(i) subunit alpha-1 [K04630]
- Gnai3 (100689072): guanine nucleotide-binding protein G(i) subunit alpha [K04630]
- Gnas (100689067): guanine nucleotide-binding protein G(s) subunit alpha [K04632]
- 103158534: neuroendocrine secretory protein 55 [K04632]
- Gnal (100760304): guanine nucleotide-binding protein G(olf) subunit alpha isoform X2 [K04633]
- Gnaq (100689066): guanine nucleotide-binding protein G(q) subunit alpha [K04634]
- Scn1a (100752032): sodium channel protein type 1 subunit alpha isoform X1 [K04833]
- Cacna1b (100770495): voltage-dependent N-type calcium channel subunit alpha-1B isoform X3 [K04849]
- Cacna1c (100754788): voltage-dependent L-type calcium channel subunit alpha-1C isoform X30 [K04850]
- Cacna1d (100772497): voltage-dependent L-type calcium channel subunit alpha-1D isoform X1 [K04851]
- Itpr1 (100764450): inositol 1,4,5-trisphosphate receptor type 1 isoform X9 [K04958]
- Itpr2 (100758965): inositol 1,4,5-trisphosphate receptor type 2 isoform X2 [K04959]
- 100751775: inositol 1,4,5-trisphosphate receptor type 3 isoform X3 [K04960]
- Kcnj3 (100768536): G protein-activated inward rectifier potassium channel 1 [K04997]
- Kcnj5 (100766874): G protein-activated inward rectifier potassium channel 4 [K04999]
- Kcnj6 (100763599): G protein-activated inward rectifier potassium channel 2 [K05000]
- Kcnj9 (100764245): G protein-activated inward rectifier potassium channel 3 [K05002]
- 100774258: sodium-dependent dopamine transporter isoform X3 [K05036]
- Gria1 (100769392): glutamate receptor 1 isoform X2 [K05197]
- Gria2 (100764344): glutamate receptor 2 isoform X2 [K05198]
- 100770349: glutamate receptor 3 isoform X2 [K05199]
- Gria4 (100755681): glutamate receptor 4 isoform X1 [K05200]
- Grin2a (100764315): glutamate receptor ionotropic, NMDA 2A isoform X1 [K05209]
- Grin2b (118239276): glutamate receptor ionotropic, NMDA 2B [K05210]
- Drd5 (100752680): D(1B) dopamine receptor isoform X2 [K05840]
- Plcb1 (100751979): 1-phosphatidylinositol 4,5-bisphosphate phosphodiesterase beta-1 isoform X2 [K05858; EC 3.1.4.11]
- Plcb3 (100760134): 1-phosphatidylinositol 4,5-bisphosphate phosphodiesterase beta-3 isoform X2 [K05858; EC 3.1.4.11]
- Plcb2 (100760731): 1-phosphatidylinositol 4,5-bisphosphate phosphodiesterase beta-2 [K05858; EC 3.1.4.11]
- Plcb4 (100770957): 1-phosphatidylinositol 4,5-bisphosphate phosphodiesterase beta-4 isoform X1 [K05858; EC 3.1.4.11]
- Creb1 (100761582): cyclic AMP-responsive element-binding protein 1 isoform X1 [K05870]
- Ppp1ca (100760810): serine/threonine-protein phosphatase PP1-alpha catalytic subunit [K06269; EC 3.1.3.16]
- Ppp1cb (100761524): serine/threonine-protein phosphatase PP1-beta catalytic subunit isoform X2 [K06269; EC 3.1.3.16]
- Ppp1cc (100774547): serine/threonine-protein phosphatase PP1-gamma catalytic subunit isoform X2 [K06269; EC 3.1.3.16]
- Gnb3 (100756790): guanine nucleotide-binding protein G(I)/G(S)/G(T) subunit beta-3 isoform X1 [K07825]
- 100755128: guanine nucleotide-binding protein G(I)/G(S)/G(O) subunit gamma-2 [K07826]
- Gng2 (100768753): guanine nucleotide-binding protein G(I)/G(S)/G(O) subunit gamma-2 [K07826]
- 100769650: guanine nucleotide-binding protein G(I)/G(S)/G(O) subunit gamma-2 [K07826]
- 118238929: guanine nucleotide-binding protein G(I)/G(S)/G(O) subunit gamma-2-like [K07826]
- Adcy5 (100765958): LOW QUALITY PROTEIN: adenylate cyclase type 5 isoform X2 [K08045; EC 4.6.1.1]
- Slc18a1 (100755842): chromaffin granule amine transporter isoform X1 [K08155]
- Slc18a2 (100774860): synaptic vesicular amine transporter isoform X2 [K08155]
- Gsk3a (100757049): glycogen synthase kinase-3 alpha isoform X3 [K08822; EC 2.7.11.26]
- Creb5 (100764159): cyclic AMP-responsive element-binding protein 5 [K09047]
- Creb3l1 (100762192): cyclic AMP-responsive element-binding protein 3-like protein 1 isoform X2 [K09048]
- Creb3l4 (100766300): cyclic AMP-responsive element-binding protein 3-like protein 4 isoform X1 [K09048]
- Creb3l2 (100771872): cyclic AMP-responsive element-binding protein 3-like protein 2 isoform X2 [K09048]
- Creb3 (100772940): cyclic AMP-responsive element-binding protein 3 [K09048]
- Creb3l3 (100774488): cyclic AMP-responsive element-binding protein 3-like protein 3 isoform X1 [K09048]
- Atf6b (100767112): cyclic AMP-dependent transcription factor ATF-6 beta isoform X2 [K09049]
- Kif5a (100763800): kinesin heavy chain isoform X2 [K10396; EC 5.6.1.3]
- Kif5c (100773258): kinesin heavy chain isoform X2 [K10396; EC 5.6.1.3]
- Kif5b (100774173): kinesin-1 heavy chain isoform X2 [K10396; EC 5.6.1.3]
- Ppp2r3c (100752573): serine/threonine-protein phosphatase 2A regulatory subunit B'' subunit gamma isoform X1 [K11583]
- 100759774: LOW QUALITY PROTEIN: serine/threonine-protein phosphatase 2A regulatory subunit B'' subunit gamma-like [K11583]
- Ppp2r3a (100760513): serine/threonine-protein phosphatase 2A regulatory subunit B'' subunit alpha isoform X1 [K11583]
- 113837435: serine/threonine-protein phosphatase 2A regulatory subunit B'' subunit delta-like isoform X1 [K11583]
- 100753076: LOW QUALITY PROTEIN: serine/threonine-protein phosphatase 2A 56 kDa regulatory subunit gamma isoform-like [K11584]
- Ppp2r5c (100754775): serine/threonine-protein phosphatase 2A 56 kDa regulatory subunit gamma isoform isoform X7 [K11584]
- Ppp2r5b (100758888): serine/threonine-protein phosphatase 2A 56 kDa regulatory subunit beta isoform [K11584]
- Ppp2r5e (100762509): serine/threonine-protein phosphatase 2A 56 kDa regulatory subunit epsilon isoform isoform X1 [K11584]
- Ppp2r5a (100764403): serine/threonine-protein phosphatase 2A 56 kDa regulatory subunit alpha isoform isoform X4 [K11584]
- Ppp2r5d (100769874): serine/threonine-protein phosphatase 2A 56 kDa regulatory subunit delta isoform [K11584]
- Caly (100772099): neuron-specific vesicular protein calcyon [K15493]
- Ppp1r1b (100758739): protein phosphatase 1 regulatory subunit 1B [K15494]
- Prkcb (100760922): protein kinase C beta type isoform X2 [K19662; EC 2.7.11.13]
- Prkcg (100762950): protein kinase C gamma type isoform X2 [K19663; EC 2.7.11.13]
